Organism: Citrus clementina
Source: MapMan bin assignment (PLAZA 5.0)

Genes assigned to this bin (1):
- LOC18035570 (50S ribosomal protein L4, chloroplastic)

MapMan bin: Protein biosynthesis > organelle machinery > plastidial ribosome > large ribosomal subunit proteome > component psRPL4
Identifier: 17.7.2.1.4
Parent bin: Protein biosynthesis > organelle machinery > plastidial ribosome > large ribosomal subunit proteome
